Organism: Halobiforma lacisalsi AJ5, genome GCF_000226975.2 (Euryarchaeota); 10 of 12 orthologous groups of one pathway present.

- ModA, ABC-type molybdate transport system, periplasmic component (COG0725): CHINAEXTREME_RS02740 (WP_007140939.1, 317 aa)
- MoaA, GTP 3',8-cyclase MoaA (COG2896; EC 4.1.99.22): CHINAEXTREME_RS11200 (WP_007143638.1, 330 aa)
- MoaC, Molybdenum cofactor biosynthesis enzyme MoaC (COG0315; EC 4.6.1.17): CHINAEXTREME_RS12605 (WP_007141700.1, 173 aa)
- MoaE, Molybdopterin synthase catalytic subunit MoaE (COG0314; EC 2.8.1.12): CHINAEXTREME_RS07170 (WP_007140228.1, 295 aa)
- MoaD, Molybdopterin synthase sulfur carrier subunit MoaD (COG1977; EC 2.8.1.12): CHINAEXTREME_RS01510 (WP_007142277.1, 96 aa), CHINAEXTREME_RS02025 (WP_007142173.1, 94 aa), CHINAEXTREME_RS13355 (WP_007141856.1, 99 aa)
- MobA, Molybdopterin-guanine dinucleotide biosynthesis protein A (COG0746; EC 2.7.7.77): CHINAEXTREME_RS12755 (WP_007141730.1, 209 aa)
- MobB, Molybdopterin-guanine dinucleotide biosynthesis adapter protein (COG1763): CHINAEXTREME_RS13775 (WP_007141941.1, 212 aa)
- ThiF, Molybdopterin biosynthesis adenylyltransferase (COG0476; EC 2.7.7.80): CHINAEXTREME_RS06760 (WP_007140307.1, 278 aa), CHINAEXTREME_RS10015 (WP_007143407.1, 285 aa)
- MoeA, Molybdopterin Mo-transferase (COG0303; EC 2.10.1.1): CHINAEXTREME_RS03610 (WP_007141104.1, 417 aa), CHINAEXTREME_RS08165 (WP_007140040.1, 618 aa), CHINAEXTREME_RS08230 (WP_007140027.1, 429 aa)
- MoaB, Molybdopterin adenylyltransferase MoaB/MogA (COG0521; EC 2.7.7.75): CHINAEXTREME_RS01045 (WP_007142371.1, 224 aa), CHINAEXTREME_RS02840 (WP_007140956.1, 197 aa)
Not found in this genome: ModB (COG4149), ModC (COG4148)

Pathway or system: Molybdopterin biosynthesis.
